Nitrate reduction (assimilation) in Microbispora bryophytorum

Class: Nitrogen metabolism. Proteins placed by automatic annotation (unreviewed entries).

Member: assimilatory sulfite reductase (ferredoxin) (EC 1.8.7.1). Genes: nasB (GCM10011574_53410, A0A8H9H409)
  hydrogen sulfide + 6 oxidized [2Fe-2S]-[ferredoxin] + 3 H2O = sulfite + 6 reduced [2Fe-2S]-[ferredoxin] + 7 H(+) [RHEA:23132]
